# Pyrimidine metabolism - Natrinema sp. J7-2
KEGG pathway nat00240
Organism: Natrinema sp. J7-2 (Prokaryotes > Archaea > Methanobacteriota > Natrinema)
The steps and any description are KEGG's general ones. This genome's genes are matched to them by orthology.
Only part of this genome's gene assignments is listed here.
Class: Metabolism > Nucleotide metabolism

## Pyrimidine deoxyribonucleotide biosynthesis, UDP => dTTP (module M00938, complete in this genome)
1. UDP => dUDP. dUDP + Thioredoxin disulfide + H2O <=> Thioredoxin + UDP (R02018, EC 1.17.4.1). Catalysed by ribonucleoside-diphosphate reductase alpha chain: NJ7G_1568, NJ7G_1933; ribonucleoside-diphosphate reductase beta chain: NJ7G_0154, NJ7G_1537, NJ7G_1934, NJ7G_2433.
2. dUDP <=> dUTP. ATP + dUDP <=> ADP + dUTP (R02331, EC 2.7.4.6). Catalysed by nucleoside-diphosphate kinase: NJ7G_1157.
3. dUTP => dUMP. dUTP + H2O <=> dUMP + Diphosphate (R02100, EC 3.6.1.23). Catalysed by dUTP diphosphatase: NJ7G_2553.
4. dUMP => dTMP. dUMP + 5,10-Methylenetetrahydrofolate <=> Dihydrofolate + dTMP (R02101, EC 2.1.1.45). Catalysed by thymidylate synthase: NJ7G_3428.
5. dTMP => dTDP. ATP + dTMP <=> ADP + dTDP (R02094, EC 2.7.4.9). Catalysed by dTMP kinase: NJ7G_3936.
6. dTDP <=> dTTP. ATP + dTDP <=> ADP + dTTP (R02093, EC 2.7.4.6). Catalysed by nucleoside-diphosphate kinase: NJ7G_1157.

## Pyrimidine ribonucleotide biosynthesis, UMP => UDP/UTP,CDP/CTP (module M00052, complete in this genome)
1. UMP <=> UDP. ATP + UMP <=> ADP + UDP (R00158, EC 2.7.4.22). Catalysed by uridylate kinase: NJ7G_2642.
2. UDP <=> UTP. ATP + UDP <=> ADP + UTP (R00156, EC 2.7.4.6). Catalysed by nucleoside-diphosphate kinase: NJ7G_1157.
3. UTP => CTP. ATP + UTP + Ammonia <=> ADP + Orthophosphate + CTP (R00571, EC 6.3.4.2). Catalysed by CTP synthase: NJ7G_2726. Alternatively: ATP + UTP + L-Glutamine + H2O <=> ADP + Orthophosphate + CTP + L-Glutamate (R00573, EC 6.3.4.2). Catalysed by CTP synthase: NJ7G_2726.
4. CTP <=> CDP. ATP + CDP <=> ADP + CTP (R00570, EC 2.7.4.6). Catalysed by nucleoside-diphosphate kinase: NJ7G_1157.

## Deoxyribonucleotide biosynthesis, ADP/GDP/CDP/UDP => dATP/dGTP/dCTP/dUTP (module M00053, complete in this genome)
1. ADP => dADP. dADP + Thioredoxin disulfide + H2O <=> Thioredoxin + ADP (R02017, EC 1.17.4.1). Catalysed by ribonucleoside-diphosphate reductase alpha chain: NJ7G_1568, NJ7G_1933; ribonucleoside-diphosphate reductase beta chain: NJ7G_0154, NJ7G_1537, NJ7G_1934, NJ7G_2433.
2. dADP => dATP. ATP + dADP <=> ADP + dATP (R01137, EC 2.7.4.6). Catalysed by nucleoside-diphosphate kinase: NJ7G_1157.
3. New starting compound: GDP => dGDP. dGDP + Thioredoxin disulfide + H2O <=> GDP + Thioredoxin (R02019, EC 1.17.4.1). Catalysed by ribonucleoside-diphosphate reductase alpha chain: NJ7G_1568, NJ7G_1933; ribonucleoside-diphosphate reductase beta chain: NJ7G_0154, NJ7G_1537, NJ7G_1934, NJ7G_2433.
4. dGDP => dGTP. ATP + dGDP <=> ADP + dGTP (R01857, EC 2.7.4.6). Catalysed by nucleoside-diphosphate kinase: NJ7G_1157.
5. New starting compound: CDP => dCDP. dCDP + Thioredoxin disulfide + H2O <=> Thioredoxin + CDP (R02024, EC 1.17.4.1). Catalysed by ribonucleoside-diphosphate reductase alpha chain: NJ7G_1568, NJ7G_1933; ribonucleoside-diphosphate reductase beta chain: NJ7G_0154, NJ7G_1537, NJ7G_1934, NJ7G_2433.
6. dCDP <=> dCTP. ATP + dCDP <=> ADP + dCTP (R02326, EC 2.7.4.6). Catalysed by nucleoside-diphosphate kinase: NJ7G_1157.
7. New starting compound: UDP => dUDP. Reaction R02018 (NJ7G_1568, NJ7G_1933, NJ7G_0154, NJ7G_1537, NJ7G_1934, NJ7G_2433), as in step 1 of module M00938.
8. dUDP <=> dUTP. Reaction R02331 (NJ7G_1157), as in step 2 of module M00938.

## De novo pyrimidine biosynthesis, glutamine (+ PRPP) => UMP (module M00051, partly present)
1. L-Glutamine => Carbamoyl phosphate. 2 ATP + L-Glutamine + HCO3- + H2O <=> 2 ADP + Orthophosphate + L-Glutamate + Carbamoyl phosphate (R00575, EC 6.3.5.5). Catalysed by carbamoyl-phosphate synthase large subunit: NJ7G_2460; carbamoyl-phosphate synthase small subunit: NJ7G_2673.
2. Carbamoyl phosphate => N-Carbamoyl-L-aspartate. Carbamoyl phosphate + L-Aspartate <=> Orthophosphate + N-Carbamoyl-L-aspartate (R01397, EC 2.1.3.2). Catalysed by aspartate carbamoyltransferase catalytic subunit: NJ7G_3447; aspartate carbamoyltransferase regulatory subunit: NJ7G_3448.
3. N-Carbamoyl-L-aspartate <=> (S)-Dihydroorotate. Reaction R01993.
4. (S)-Dihydroorotate <=> Orotate. (S)-Dihydroorotate + Quinone <=> Orotate + Hydroquinone (R01868, EC 1.3.5.2). Catalysed by dihydroorotate dehydrogenase: NJ7G_1358.
5. Orotate + 5-Phospho-alpha-D-ribose 1-diphosphate <=> Orotidine 5'-phosphate. Orotidine 5'-phosphate + Diphosphate <=> Orotate + 5-Phospho-alpha-D-ribose 1-diphosphate (R01870, EC 2.4.2.10). Catalysed by orotate phosphoribosyltransferase: NJ7G_2171.
6. Orotidine 5'-phosphate => UMP. Orotidine 5'-phosphate <=> UMP + CO2 (R00965, EC 4.1.1.23). Catalysed by orotidine-5'-phosphate decarboxylase: NJ7G_2091.

## Further reactions
  Uracil => UMP. UMP + Diphosphate <=> Uracil + 5-Phospho-alpha-D-ribose 1-diphosphate (R00966, EC 2.4.2.9). Catalysed by uracil phosphoribosyltransferase: NJ7G_0511.
  UMP => Uridine. UMP + H2O <=> Uridine + Orthophosphate (R00963, EC 3.1.3.5). Catalysed by 5'/3'-nucleotidase: NJ7G_3169, NJ7G_3762.
  Uridine => UMP. ATP + Uridine <=> ADP + UMP (R00964, EC 2.7.1.48). Catalysed by uridine kinase: NJ7G_2181.
  Uridine => UMP. UTP + Uridine <=> UDP + UMP (R00967). Catalysed by uridine kinase: NJ7G_2181.
  Uridine => UMP. GTP + Uridine <=> GDP + UMP (R00968, EC 2.7.1.48). Catalysed by uridine kinase: NJ7G_2181.
  Uridine => UMP. ITP + Uridine <=> IDP + UMP (R00970). Catalysed by uridine kinase: NJ7G_2181.
  Uridine <=> Uracil. Uridine + Orthophosphate <=> Uracil + alpha-D-Ribose 1-phosphate (R01876, EC 2.4.2.3). Catalysed by uridine phosphorylase: NJ7G_1478.
  Uridine => UMP. dGTP + Uridine <=> dGDP + UMP (R01880). Catalysed by uridine kinase: NJ7G_2181.
  Uridine => UMP. dTTP + Uridine <=> dTDP + UMP (R02097). Catalysed by uridine kinase: NJ7G_2181.
  Uridine => UMP. dCTP + Uridine <=> dCDP + UMP (R02327). Catalysed by uridine kinase: NJ7G_2181.
  Uridine => UMP. dUTP + Uridine <=> dUDP + UMP (R02332). Catalysed by uridine kinase: NJ7G_2181.
  dUMP => dUDP. ATP + dUMP <=> ADP + dUDP (R02098, EC 2.7.4.9). Catalysed by dTMP kinase: NJ7G_3936.
  dUMP => Deoxyuridine. dUMP + H2O <=> Deoxyuridine + Orthophosphate (R02102, EC 3.1.3.5). Catalysed by 5'/3'-nucleotidase: NJ7G_3169, NJ7G_3762.
  Deoxyuridine <=> Uracil. Deoxyuridine + Orthophosphate <=> Uracil + 2-Deoxy-D-ribose 1-phosphate (R02484, EC 2.4.2.3). Catalysed by uridine phosphorylase: NJ7G_1478.
  dTMP => Thymidine. dTMP + H2O <=> Thymidine + Orthophosphate (R01569, EC 3.1.3.5). Catalysed by 5'/3'-nucleotidase: NJ7G_3169, NJ7G_3762.
  Cytidine => CMP. ATP + Cytidine <=> ADP + CMP (R00513, EC 2.7.1.48). Catalysed by uridine kinase: NJ7G_2181.
  CMP => Cytidine. CMP + H2O <=> Cytidine + Orthophosphate (R00511, EC 3.1.3.5). Catalysed by 5'/3'-nucleotidase: NJ7G_3169, NJ7G_3762.
  Cytidine => CMP. UTP + Cytidine <=> UDP + CMP (R00516). Catalysed by uridine kinase: NJ7G_2181.
  CMP <=> CDP. ATP + CMP <=> ADP + CDP (R00512, EC 2.7.4.25). Catalysed by CMP/dCMP kinase: NJ7G_0799, NJ7G_2030.
  dCMP => Deoxycytidine. dCMP + H2O <=> Deoxycytidine + Orthophosphate (R01664, EC 3.1.3.5). Catalysed by 5'/3'-nucleotidase: NJ7G_3169, NJ7G_3762.
  dCMP <=> dCDP. ATP + dCMP <=> ADP + dCDP (R01665, EC 2.7.4.25). Catalysed by CMP/dCMP kinase: NJ7G_0799, NJ7G_2030.
  2'-Deoxy-5-hydroxymethylcytidine-5'-diphosphate => 2'-Deoxy-5-hydroxymethylcytidine-5'-triphosphate. 2'-Deoxy-5-hydroxymethylcytidine-5'-diphosphate + ATP <=> 2'-Deoxy-5-hydroxymethylcytidine-5'-triphosphate + ADP (R00139, EC 2.7.4.6). Catalysed by nucleoside-diphosphate kinase: NJ7G_1157.
  Deoxycytidine => Deoxyuridine. Deoxycytidine + H2O <=> Deoxyuridine + Ammonia (R02485, EC 3.5.4.5). Catalysed by cytidine deaminase: NJ7G_1479.
  dCTP => dUTP. dCTP + H2O <=> dUTP + Ammonia (R02325, EC 3.5.4.13). Catalysed by dCTP deaminase: NJ7G_1663.
  Cytidine => CMP. GTP + Cytidine <=> GDP + CMP (R00517, EC 2.7.1.48). Catalysed by uridine kinase: NJ7G_2181.
  Cytidine => CMP. dATP + Cytidine <=> dADP + CMP (R01548). Catalysed by uridine kinase: NJ7G_2181.
  Cytidine => Uridine. Cytidine + H2O <=> Uridine + Ammonia (R01878, EC 3.5.4.5). Catalysed by cytidine deaminase: NJ7G_1479.
  Cytidine => CMP. dGTP + Cytidine <=> dGDP + CMP (R02091). Catalysed by uridine kinase: NJ7G_2181.
  Cytidine => CMP. dCTP + Cytidine <=> dCDP + CMP (R02371). Catalysed by uridine kinase: NJ7G_2181.
  Cytidine => CMP. dUTP + Cytidine <=> dUDP + CMP (R02372). Catalysed by uridine kinase: NJ7G_2181.
  3'-UMP => Uridine. 3'-UMP + H2O <=> Uridine + Orthophosphate (R01877, EC 3.1.3.6). Catalysed by 5'/3'-nucleotidase: NJ7G_3169, NJ7G_3762.
  3'-CMP => Cytidine. 3'-CMP + H2O <=> Cytidine + Orthophosphate (R02370, EC 3.1.3.6). Catalysed by 5'/3'-nucleotidase: NJ7G_3169, NJ7G_3762.

## Modules complete in this genome
  Pyrimidine ribonucleotide biosynthesis, UMP => UDP/UTP,CDP/CTP (M00052)
  Deoxyribonucleotide biosynthesis, ADP/GDP/CDP/UDP => dATP/dGTP/dCTP/dUTP (M00053)
  Pyrimidine deoxyribonucleotide biosynthesis, UDP => dTTP (M00938)
  Pentose bisphosphate pathway (nucleoside degradation), archaea, nucleoside/NMP => 3-PGA/glycerone phosphate (M00968)
